# Phosphatidylinositol signaling system - Cryptococcus deuterogattii
KEGG pathway cdeu04070
Organism: Cryptococcus deuterogattii (Eukaryotes > Fungi > Basidiomycetes > Tremellomycetes)
Derived from the reference map by orthology, which does not show that the pathway is active here.
Class: Environmental Information Processing > Signal transduction

## Reactions
  1D-myo-Inositol 3-phosphate => myo-Inositol. 1D-myo-Inositol 3-phosphate + H2O <=> myo-Inositol + Orthophosphate (R01187, EC 3.1.3.25). Catalysed by myo-inositol-1(or 4)-monophosphatase: CNBG_2334, CNBG_3347.
  myo-Inositol + CDP-diacylglycerol => 1-Phosphatidyl-D-myo-inositol. CDP-diacylglycerol + myo-Inositol <=> CMP + 1-Phosphatidyl-D-myo-inositol (R01802, EC 2.7.8.11). Catalysed by CDP-diacylglycerol--inositol 3-phosphatidyltransferase: CNBG_4468.
  1-Phosphatidyl-D-myo-inositol => 1,2-Diacyl-sn-glycerol + Inositol 1-phosphate. 1-Phosphatidyl-D-myo-inositol + H2O <=> Inositol 1-phosphate + 1,2-Diacyl-sn-glycerol (R03332, EC 3.1.4.11). Catalysed by phosphatidylinositol phospholipase C, delta: CNBG_3516.
  Inositol 1-phosphate => myo-Inositol. Inositol 1-phosphate + H2O <=> myo-Inositol + Orthophosphate (R01185, EC 3.1.3.25). Catalysed by myo-inositol-1(or 4)-monophosphatase: CNBG_2334, CNBG_3347.
  Phosphatidate => CDP-diacylglycerol. CTP + Phosphatidate <=> Diphosphate + CDP-diacylglycerol (R01799, EC 2.7.7.41). Catalysed by phosphatidate cytidylyltransferase: CNBG_0552.
  1-Phosphatidyl-D-myo-inositol => 1-Phosphatidyl-1D-myo-inositol 4-phosphate. ATP + 1-Phosphatidyl-D-myo-inositol <=> ADP + 1-Phosphatidyl-1D-myo-inositol 4-phosphate (R03361, EC 2.7.1.67). Catalysed by phosphatidylinositol 4-kinase A: CNBG_2717; phosphatidylinositol 4-kinase B: CNBG_2080.
  1-Phosphatidyl-1D-myo-inositol 4-phosphate => 1-Phosphatidyl-D-myo-inositol 4,5-bisphosphate. ATP + 1-Phosphatidyl-1D-myo-inositol 4-phosphate <=> ADP + 1-Phosphatidyl-D-myo-inositol 4,5-bisphosphate (R03469, EC 2.7.1.68). Catalysed by 1-phosphatidylinositol-4-phosphate 5-kinase: CNBG_1517.
  1-Phosphatidyl-D-myo-inositol 4,5-bisphosphate => D-myo-Inositol 1,4,5-trisphosphate + 1,2-Diacyl-sn-glycerol. 1-Phosphatidyl-D-myo-inositol 4,5-bisphosphate + H2O <=> D-myo-Inositol 1,4,5-trisphosphate + 1,2-Diacyl-sn-glycerol (R03435, EC 3.1.4.11). Catalysed by phosphatidylinositol phospholipase C, delta: CNBG_3516.
  myo-Inositol 4-phosphate => myo-Inositol. myo-Inositol 4-phosphate + H2O <=> myo-Inositol + Orthophosphate (R01186, EC 3.1.3.25). Catalysed by myo-inositol-1(or 4)-monophosphatase: CNBG_2334, CNBG_3347.
  1D-myo-Inositol 1,3,4,6-tetrakisphosphate => 1D-myo-Inositol 1,3,4,5,6-pentakisphosphate. ATP + 1D-myo-Inositol 1,3,4,6-tetrakisphosphate <=> ADP + 1D-myo-Inositol 1,3,4,5,6-pentakisphosphate (R03478, EC 2.7.1.140). Catalysed by inositol-polyphosphate multikinase: CNBG_4971.
  1D-myo-Inositol 1,3,4,5,6-pentakisphosphate => Phytic acid. Phytic acid + ADP <=> 1D-myo-Inositol 1,3,4,5,6-pentakisphosphate + ATP (R05202, EC 2.7.1.158). Catalysed by inositol-pentakisphosphate 2-kinase: CNBG_0862.
  Phytic acid => 1-Diphosinositol pentakisphosphate. ATP + Phytic acid <=> ADP + 1-Diphosinositol pentakisphosphate (R05799, EC 2.7.4.24). Catalysed by inositol-hexakisphosphate/diphosphoinositol-pentakisphosphate 1-kinase: CNBG_5305.
  1-Diphosinositol pentakisphosphate => 1D-myo-Inositol 1,5-bis(diphosphate) 2,3,4,6-tetrakisphosphate. ATP + 1-Diphosinositol pentakisphosphate <=> ADP + 1D-myo-Inositol 1,5-bis(diphosphate) 2,3,4,6-tetrakisphosphate (R10548, EC 2.7.4.21). Catalysed by inositol-hexakisphosphate 5-kinase: CNBG_3544.
  Phytic acid => 5-PP-InsP5. ATP + Phytic acid <=> ADP + 5-PP-InsP5 (R09087, EC 2.7.4.21). Catalysed by inositol-hexakisphosphate 5-kinase: CNBG_3544.
  5-PP-InsP5 => 1D-myo-Inositol 1,5-bis(diphosphate) 2,3,4,6-tetrakisphosphate. ATP + 5-PP-InsP5 <=> ADP + 1D-myo-Inositol 1,5-bis(diphosphate) 2,3,4,6-tetrakisphosphate (R08964, EC 2.7.4.24). Catalysed by inositol-hexakisphosphate/diphosphoinositol-pentakisphosphate 1-kinase: CNBG_5305.
  1D-myo-Inositol 1,3,4,5-tetrakisphosphate => 1D-myo-Inositol 1,3,4,5,6-pentakisphosphate. ATP + 1D-myo-Inositol 1,3,4,5-tetrakisphosphate <=> ADP + 1D-myo-Inositol 1,3,4,5,6-pentakisphosphate (R10953, EC 2.7.1.151). Catalysed by inositol-polyphosphate multikinase: CNBG_4971.
  D-myo-Inositol 1,4,5-trisphosphate => 1D-myo-Inositol 1,4,5,6-tetrakisphosphate. ATP + D-myo-Inositol 1,4,5-trisphosphate <=> ADP + 1D-myo-Inositol 1,4,5,6-tetrakisphosphate (R05800, EC 2.7.1.151). Catalysed by inositol-polyphosphate multikinase: CNBG_4971.
  1D-myo-Inositol 1,4,5,6-tetrakisphosphate => 1D-myo-Inositol 1,3,4,5,6-pentakisphosphate. ATP + 1D-myo-Inositol 1,4,5,6-tetrakisphosphate <=> ADP + 1D-myo-Inositol 1,3,4,5,6-pentakisphosphate (R05801, EC 2.7.1.151). Catalysed by inositol-polyphosphate multikinase: CNBG_4971.
  1-Phosphatidyl-D-myo-inositol 4,5-bisphosphate => 1-Phosphatidyl-1D-myo-inositol 4-phosphate. 1-Phosphatidyl-D-myo-inositol 4,5-bisphosphate + H2O <=> 1-Phosphatidyl-1D-myo-inositol 4-phosphate + Orthophosphate (R04404, EC 3.1.3.36). Catalysed by inositol polyphosphate 5-phosphatase INPP5B/F: CNBG_2953; synaptojanin: CNBG_9443.
  1-Phosphatidyl-1D-myo-inositol 3-phosphate => 1-Phosphatidyl-D-myo-inositol. 1-Phosphatidyl-1D-myo-inositol 3-phosphate + H2O <=> 1-Phosphatidyl-D-myo-inositol + Orthophosphate (R03363, EC 3.1.3.67). Catalysed by phosphatidylinositol-3,4,5-trisphosphate 3-phosphatase and dual-specificity protein phosphatase PTEN: CNBG_5666.
  1-Phosphatidyl-D-myo-inositol => 1-Phosphatidyl-1D-myo-inositol 3-phosphate. ATP + 1-Phosphatidyl-D-myo-inositol <=> ADP + 1-Phosphatidyl-1D-myo-inositol 3-phosphate (R03362, EC 2.7.1.137). Catalysed by phosphatidylinositol 3-kinase: CNBG_9144.
  1-Phosphatidyl-1D-myo-inositol 3-phosphate => 1-Phosphatidyl-1D-myo-inositol 3,5-bisphosphate. ATP + 1-Phosphatidyl-1D-myo-inositol 3-phosphate <=> ADP + 1-Phosphatidyl-1D-myo-inositol 3,5-bisphosphate (R05802, EC 2.7.1.150). Catalysed by 1-phosphatidylinositol-3-phosphate 5-kinase: CNBG_9063, CNBG_9528.
  1-Phosphatidyl-1D-myo-inositol 3,5-bisphosphate => 1-Phosphatidyl-1D-myo-inositol 5-phosphate. 1-Phosphatidyl-1D-myo-inositol 3,5-bisphosphate + H2O <=> 1-Phosphatidyl-1D-myo-inositol 5-phosphate + Orthophosphate (R10928, EC 3.1.3.95). Catalysed by myotubularin-related protein 6/7/8: CNBG_1514.
  Phosphatidylinositol-3,4,5-trisphosphate => 1-Phosphatidyl-D-myo-inositol 4,5-bisphosphate. Phosphatidylinositol-3,4,5-trisphosphate + H2O <=> 1-Phosphatidyl-D-myo-inositol 4,5-bisphosphate + Orthophosphate (R04513, EC 3.1.3.67). Catalysed by phosphatidylinositol-3,4,5-trisphosphate 3-phosphatase and dual-specificity protein phosphatase PTEN: CNBG_5666.
  Phosphatidylinositol-3,4,5-trisphosphate => 1-Phosphatidyl-1D-myo-inositol 3,4-bisphosphate. Phosphatidylinositol-3,4,5-trisphosphate + H2O <=> 1-Phosphatidyl-1D-myo-inositol 3,4-bisphosphate + Orthophosphate (R09827, EC 3.1.3.36). Catalysed by inositol polyphosphate 5-phosphatase INPP5B/F: CNBG_2953; synaptojanin: CNBG_9443.
  1-Phosphatidyl-1D-myo-inositol 4-phosphate => 1,2-Diacyl-sn-glycerol + 1D-myo-Inositol 1,4-bisphosphate. 1-Phosphatidyl-1D-myo-inositol 4-phosphate + H2O <=> 1D-myo-Inositol 1,4-bisphosphate + 1,2-Diacyl-sn-glycerol (R10952, EC 3.1.4.11). Catalysed by phosphatidylinositol phospholipase C, delta: CNBG_3516.
  1-Phosphatidyl-1D-myo-inositol 4-phosphate => 1-Phosphatidyl-D-myo-inositol. 1-Phosphatidyl-1D-myo-inositol 4-phosphate + H2O <=> 1-Phosphatidyl-D-myo-inositol + Orthophosphate (R11680, EC 3.1.3.-). Catalysed by phosphatidylinositol 4-phosphatase: CNBG_4795; phosphatidylinositol 4-phosphatase: CNBG_4781.
  1-Phosphatidyl-D-myo-inositol => 1-Phosphatidyl-1D-myo-inositol 5-phosphate. ATP + 1-Phosphatidyl-D-myo-inositol <=> ADP + 1-Phosphatidyl-1D-myo-inositol 5-phosphate (R10951, EC 2.7.1.150). Catalysed by 1-phosphatidylinositol-3-phosphate 5-kinase: CNBG_9063, CNBG_9528.

## Other genes on the map
  CNBG_3366: AGC/PKC protein kinase [K02677; EC 2.7.11.13]
  CNBG_1128: myosin regulatory light chain cdc4 [K02183]
  CNBG_3879: calmodulin [K02183]
